Organism: Paenibacillus polymyxa SC2, genome GCF_000164985.3 (Bacilli); 4 of 11 orthologous groups of one pathway present.

- Gdh, Glucose 1-dehydrogenase (COG1063; EC 1.1.1.47): PPSC2_RS40870 (WP_013371158.1, 349 aa), PPSC2_RS46890 (WP_013372421.1, 350 aa), PPSC2_RS53605 (WP_013373788.1, 378 aa)
  (1) D-glucose + NADP(+) = D-glucono-1,5-lactone + NADPH + H(+). (2) D-glucose + NAD(+) = D-glucono-1,5-lactone + NADH + H(+)
- Gnl, Gluconolactonase (COG3386; EC 3.1.1.17): PPSC2_RS41285 (WP_013371248.1, 361 aa), PPSC2_RS51650 (WP_025678239.1, 295 aa)
  D-glucono-1,5-lactone + H2O = D-gluconate + H(+)
- GntF, Gluconate kinase (COG1070; EC 2.7.1.12): PPSC2_RS31225 (WP_013369114.1, 515 aa), PPSC2_RS40010 (WP_045905734.1, 491 aa), PPSC2_RS50150 (WP_013373088.1, 507 aa), PPSC2_RS53445 (WP_013373753.1, 493 aa), PPSC2_RS53785 (WP_013373829.1, 512 aa), PPSC2_RS53900 (WP_013373854.1, 537 aa)
  D-gluconate + ATP = 6-phospho-D-gluconate + ADP + H(+)
- GarK, Glycerate 2-kinase (COG1929; EC 2.7.1.165): PPSC2_RS53770 (WP_013373825.1, 381 aa)
  (R)-glycerate + ATP = (2R)-2-phosphoglycerate + ADP + H(+)
Not found in this genome: Gld (COG2303), GntK (COG3265), Gad (COG4948), CutA (COG1529), CutB (COG1319), CutC (COG2080), GckA (COG2379)

Pathway or system: Non-phosphorylated Entner-Doudoroff pathway.
